Biotin metabolism - Acinetobacter lactucae
KEGG pathway alc00780
Organism: Acinetobacter lactucae (Prokaryotes > Bacteria > other Gammaproteobacteria > Acinetobacter)
The steps and any description are KEGG's general ones. This genome's genes are matched to them by orthology.
Class: Metabolism > Metabolism of cofactors and vitamins

[Pimeloyl-ACP biosynthesis, BioC-BioH pathway, malonyl-ACP => pimeloyl-ACP (module M00572, complete in this genome)]
1. Malonyl-[acyl-carrier protein] => Malonyl-[acp] methyl ester. S-Adenosyl-L-methionine + Malonyl-[acyl-carrier protein] <=> S-Adenosyl-L-homocysteine + Malonyl-[acp] methyl ester (R09543, EC 2.1.1.197). Catalysed by malonyl-CoA O-methyltransferase: OTEC02_14895.
2. Malonyl-[acp] methyl ester => 3-Ketoglutaryl-[acp] methyl ester. Malonyl-[acp] methyl ester + Malonyl-[acyl-carrier protein] <=> 3-Ketoglutaryl-[acp] methyl ester + CO2 + Acyl-carrier protein (R10115, EC 2.3.1.179, 2.3.1.41). Catalysed by 3-oxoacyl-[acyl-carrier-protein] synthase I: OTEC02_14630, OTEC02_16145; 3-oxoacyl-[acyl-carrier-protein] synthase II: OTEC02_16130.
3. 3-Ketoglutaryl-[acp] methyl ester => 3-Hydroxyglutaryl-[acp] methyl ester. 3-Ketoglutaryl-[acp] methyl ester + NADPH + H+ <=> 3-Hydroxyglutaryl-[acp] methyl ester + NADP+ (R10116, EC 1.1.1.100). Catalysed by 3-oxoacyl-[acyl-carrier protein] reductase: OTEC02_04320, OTEC02_07165, OTEC02_08185, OTEC02_11110, OTEC02_14845, OTEC02_16135.
4. 3-Hydroxyglutaryl-[acp] methyl ester => Enoylglutaryl-[acp] methyl ester. 3-Hydroxyglutaryl-[acp] methyl ester <=> Enoylglutaryl-[acp] methyl ester + H2O (R10117, EC 4.2.1.59). Catalysed by 3-hydroxyacyl-[acyl-carrier-protein] dehydratase: OTEC02_07610.
5. Enoylglutaryl-[acp] methyl ester => Glutaryl-[acp] methyl ester. Enoylglutaryl-[acp] methyl ester + NADPH + H+ <=> Glutaryl-[acp] methyl ester + NADP+ (R10118, EC 1.3.1.10). Catalysed by enoyl-[acyl-carrier protein] reductase I: OTEC02_16085.
6. Glutaryl-[acp] methyl ester => 3-Ketopimeloyl-[acp] methyl ester. Glutaryl-[acp] methyl ester + Malonyl-[acyl-carrier protein] <=> 3-Ketopimeloyl-[acp] methyl ester + CO2 + Acyl-carrier protein (R10119, EC 2.3.1.179, 2.3.1.41). Catalysed by 3-oxoacyl-[acyl-carrier-protein] synthase I: OTEC02_14630, OTEC02_16145; 3-oxoacyl-[acyl-carrier-protein] synthase II: OTEC02_16130.
7. 3-Ketopimeloyl-[acp] methyl ester => 3-Hydroxypimeloyl-[acp] methyl ester. 3-Ketopimeloyl-[acp] methyl ester + NADPH + H+ <=> 3-Hydroxypimeloyl-[acp] methyl ester + NADP+ (R10120, EC 1.1.1.100). Catalysed by 3-oxoacyl-[acyl-carrier protein] reductase: OTEC02_04320, OTEC02_07165, OTEC02_08185, OTEC02_11110, OTEC02_14845, OTEC02_16135.
8. 3-Hydroxypimeloyl-[acp] methyl ester => Enoylpimeloyl-[acp] methyl ester. 3-Hydroxypimeloyl-[acp] methyl ester <=> Enoylpimeloyl-[acp] methyl ester + H2O (R10121, EC 4.2.1.59). Catalysed by 3-hydroxyacyl-[acyl-carrier-protein] dehydratase: OTEC02_07610.
9. Enoylpimeloyl-[acp] methyl ester => Pimeloyl-[acyl-carrier protein] methyl ester. Enoylpimeloyl-[acp] methyl ester + NADPH + H+ <=> Pimeloyl-[acyl-carrier protein] methyl ester + NADP+ (R10122, EC 1.3.1.10). Catalysed by enoyl-[acyl-carrier protein] reductase I: OTEC02_16085.
10. Pimeloyl-[acyl-carrier protein] methyl ester => Pimeloyl-[acyl-carrier protein]. Pimeloyl-[acyl-carrier protein] methyl ester + H2O <=> Pimeloyl-[acyl-carrier protein] + Methanol (R09725, EC 3.1.1.85). Catalysed by pimeloyl-[acyl-carrier protein] methyl ester esterase: OTEC02_14910.

[Biotin biosynthesis, pimeloyl-ACP/CoA => biotin (module M00123, complete in this genome)]
1. Pimeloyl-[acyl-carrier protein] => 8-Amino-7-oxononanoate. Pimeloyl-[acyl-carrier protein] + L-Alanine <=> 8-Amino-7-oxononanoate + Acyl-carrier protein + CO2 (R10124, EC 2.3.1.47). Catalysed by 8-amino-7-oxononanoate synthase: OTEC02_14900.
2. New starting compound: Pimeloyl-CoA => 8-Amino-7-oxononanoate. Pimeloyl-CoA + L-Alanine <=> 8-Amino-7-oxononanoate + CoA + CO2 (R03210, EC 2.3.1.47). Catalysed by 8-amino-7-oxononanoate synthase: OTEC02_14900.
3. 8-Amino-7-oxononanoate => 7,8-Diaminononanoate. S-Adenosyl-L-methionine + 8-Amino-7-oxononanoate <=> S-Adenosyl-4-methylthio-2-oxobutanoate + 7,8-Diaminononanoate (R03231, EC 2.6.1.62). Catalysed by adenosylmethionine---8-amino-7-oxononanoate aminotransferase: OTEC02_14905.
4. 7,8-Diaminononanoate => Dethiobiotin. ATP + 7,8-Diaminononanoate + CO2 <=> ADP + Orthophosphate + Dethiobiotin (R03182, EC 6.3.3.3). Catalysed by dethiobiotin synthetase: OTEC02_14890.
5. Dethiobiotin => Biotin. Dethiobiotin + Sulfur donor + 2 S-Adenosyl-L-methionine + 2 e- + 2 H+ <=> Biotin + 2 L-Methionine + 2 5'-Deoxyadenosine (R01078, EC 2.8.1.6). Catalysed by biotin synthase: OTEC02_10570.

[Further reactions]
  8-Amino-7-(carboxyamino)nonanoate => Dethiobiotin. 8-Amino-7-(carboxyamino)nonanoate + ATP <=> Dethiobiotin + ADP + Orthophosphate (R12934, EC 6.3.3.3). Catalysed by dethiobiotin synthetase: OTEC02_14890.
  Biotin => Biotinyl-5'-AMP. ATP + Biotin <=> Diphosphate + Biotinyl-5'-AMP (R01074, EC 6.3.4.15). Catalysed by BirA family transcriptional regulator, biotin operon repressor / biotin---[acetyl-CoA-carboxylase] ligase: OTEC02_14960.
  Biotinyl-5'-AMP => Holo-[carboxylase]. Biotinyl-5'-AMP + Apo-[carboxylase] <=> AMP + Holo-[carboxylase] (R05145, EC 6.3.4.15). Catalysed by BirA family transcriptional regulator, biotin operon repressor / biotin---[acetyl-CoA-carboxylase] ligase: OTEC02_14960.

[Modules complete in this genome]
  Biotin biosynthesis, pimeloyl-ACP/CoA => biotin (M00123)
  Pimeloyl-ACP biosynthesis, BioC-BioH pathway, malonyl-ACP => pimeloyl-ACP (M00572)
